MapMan bin: Protein homeostasis > ubiquitin-proteasome system > membrane-associated protein degradation > ER-associated protein degradation (ERAD) > delivery to proteasome > ubiquitin shuttling factor (DSK2)
Species: Avicennia marina
Database: MapMan bin assignment (PLAZA 5.0)
Identifier: 19.2.4.2.4.3
Parent bin: Protein homeostasis > ubiquitin-proteasome system > membrane-associated protein degradation > ER-associated protein degradation (ERAD) > delivery to proteasome

Genes assigned to this bin (3):
- MSTRG.5470
- MSTRG.19947
- MSTRG.2741
